One subsystem of modelc (27410/27410-2020-group-project-group-7_vibrio-natriegens), a genome-scale metabolic model of Vibrio natriegens NBRC 15636 = ATCC 14048 = DSM 759: 7 reactions and 12 genes.
The model file names no subsystems; reactions are grouped by the subsystem or pathway that their identifiers have in BiGG, VMH, KEGG or MetaCyc, so a group may be only a fragment of its pathway.

1. Isocitrate lyase, EC 4.1.3.1
   Isocitrate → Glyoxylate + Succinate  (cytosol)
   Genes: WP_020333635.1 Closed in the default model.

2. Malate synthase, EC 2.3.3.9
   Acetyl-CoA + Glyoxylate + H2O → CoA + H+ + L-Malate  (cytosol)
   Genes: WP_014230918.1 or WP_014233551.1

3. Malic enzyme (NAD), EC 1.1.1.39
   L-Malate + NAD+ → CO2 + NADH + Pyruvate  (cytosol)
   Genes: WP_014231589.1 or WP_014233167.1

4. Inorganic diphosphatase, EC 3.6.1.1
   H2O + Diphosphate → H+ + 2 Phosphate  (cytosol)
   Genes: WP_014230697.1 or WP_014230908.1 or WP_014231511.1 or WP_024372917.1 or WP_024372975.1

5. Inorganic triphosphatase, EC 3.6.1.25
   H2O + Inorganic triphosphate → H+ + Phosphate + Diphosphate  (cytosol)
   Genes: WP_014230908.1 or WP_024372917.1 or WP_024372975.1

6. Phosphoenolpyruvate carboxylase, EC 4.1.1.31
   CO2 + H2O + Phosphoenolpyruvate ⇌ H+ + Oxaloacetate + Phosphate  (cytosol)
   Genes: WP_014233161.1

7. Phosphoenolpyruvate carboxykinase, EC 4.1.1.49
   ATP + Oxaloacetate → ADP + CO2 + Phosphoenolpyruvate  (cytosol)
   Genes: WP_014230529.1 Closed in the default model.

Genes: WP_020333635.1, WP_014230918.1, WP_014233551.1, WP_014231589.1, WP_014233167.1, WP_014230697.1, WP_014230908.1, WP_014231511.1, WP_024372917.1, WP_024372975.1, WP_014233161.1, WP_014230529.1

Subsystem: Anaplerotic Reactions